Pentose phosphate pathway in Microbacterium tenebrionis
Subsystem of 2736605.3 (emmamglass/ProbioticsAndWomensHealth), a genome-scale metabolic model of Microbacterium tenebrionis. It holds 19 reactions and 32 genes.
The model file names no subsystems; reactions are grouped by the subsystem or pathway that their identifiers have in BiGG, VMH, KEGG or MetaCyc, so a group may be only a fragment of its pathway.
Gene identifiers with a prefix, such as mbj:KQ51_01759, appear to be sequence matches in KEGG and can belong to other species.

reaction | equation | compartment | EC | gene rule | PMID
Ribokinase | D-Ribose + ATP <=> ribose-5-phosphate + ADP + H+ | cytosol | 2.7.1.15 | mbj:KQ51_01759 or amq:AMETH_1761 or mwa:E4K62_09325 | -
5-phosphoribose pyrophosphorylase | ATP + ribose-5-phosphate <=> AMP + H+ + PRPP | cytosol | 2.7.6.1 | mip:AXH82_00945 | -
5-phosphoribose isomerase | ribose-5-phosphate <=> D-Ribulose5-phosphate | cytosol | 5.3.1.6 | moy:CVS54_01954 | -
Phosphogluconate Dehydrogenase (Decarboxylating) | 6-Phospho-D-gluconate + NADP <=> D-Ribulose5-phosphate + NADPH + CO2 | cytosol | 1.1.1.351, 1.1.1.44 | mfol:DXT68_00955 or snu:SPNA45_01674 or mkr:MKOR_00050 or mip:AXH82_00900 | -
Erythrose-4-Phosphate Epimerase | D-Ribulose5-phosphate <=> D-Xylulose5-phosphate | cytosol | 5.1.3.1 | mix:AB663_002525 | -
Transketolase | alpha-D-Ribose 5-phosphate + D-Xylulose5-phosphate <=> Sedoheptulose7-phosphate + Glyceraldehyde3-phosphate | cytosol | 2.2.1.1 | moy:CVS54_01684 or mlv:CVS47_03136 or apv:Apar_0129 or mlv:CVS47_03137 | -
2-Dehydro-3-Deoxy-D-Gluconate-6-Phosphate D-Glyceraldehyde-3-Phosphate-Lyase | 2-Keto-3-deoxy-6-phosphogluconate <=> Glyceraldehyde3-phosphate + Pyruvate | cytosol | 4.1.2.-, 4.1.2.14 | mwa:E4K62_09340 or hsl:OE_1665R | -
2-dehydro-3-deoxy-D-gluconate D-glyceraldehyde-lyase (pyruvate-forming) | 2-keto-3-deoxygluconate <=> D-Glyceraldehyde + Pyruvate | cytosol | 4.1.2.-, 4.1.2.51 | hsl:OE_1665R | -
D-Fructose 6-phosphate:D-glyceraldehyde-3-phosphate glycolaldehyde transferase | D-Xylulose5-phosphate + D-Erythrose4-phosphate <=> Glyceraldehyde3-phosphate + 6-O-phosphonato-beta-D-fructofuranose | cytosol | 2.2.1.1 | moy:CVS54_01684 or mlv:CVS47_03136 or apv:Apar_0129 or mlv:CVS47_03137 | -
2-Deoxy-D-Ribose-5-Phosphate Acetaldehyde-Lyase (D-Glyceraldehyde-3-Phosphate-Forming) | deoxyribose-5-phosphate <=> Acetaldehyde + Glyceraldehyde3-phosphate | cytosol | 4.1.2.4 | mih:BJP65_13730 | -
Transaldolase | Glyceraldehyde3-phosphate + Sedoheptulose7-phosphate <=> D-fructose-6-phosphate + D-Erythrose4-phosphate | cytosol | 2.2.1.2 | mix:AB663_002721 or mwa:E4K62_09320 | -
Deoxyribokinase | deoxyribose-5-phosphate + ADP + H+ <=> Thyminose + ATP | cytosol | 2.7.1.15 | mbj:KQ51_01759 or amq:AMETH_1761 or mwa:E4K62_09325 | -
ATP:2-dehydro-3-deoxy-D-gluconate 6-phosphotransferase | 2-keto-3-deoxygluconate + ATP <=> 2-Dehydro-3-deoxy-D-galactonate 6-phosphate + ADP + H+ | cytosol | 2.7.1.45 | llp:GH975_03455 or moy:CVS54_02719 | -
Phosphoglucomutase | Ribose 1-phosphate <=> alpha-D-Ribose 5-phosphate | cytosol | 5.4.2.2, 5.4.2.7 | salx:SALLE_v1c03860 or mfol:DXT68_14490 | -
D-Gluconate:(acceptor) 2-oxidoreductase | GLCN + FAD <=> 2-Dehydro-D-gluconate + FADH2 | cytosol | 1.1.99.3 | rhi:NGR_b01120 or rhi:NGR_b01130 | -
6-phosphoglucose dehydrogenase | NADP + beta-D-Glucose 6-phosphate <=> 6-phospho-D-glucono-1-5-lactone + NADPH + H+ | cytosol | 1.1.1.49 | mfol:DXT68_12865 or mip:AXH82_15840 | -
6-Phosphogluconolactonase | H2O + 6-phospho-D-glucono-1-5-lactone <=> H+ + 6-Phospho-D-gluconate | cytosol | 3.1.1.31 | mip:AXH82_15850 or mip:AXH82_07400 or mhos:CXR34_05050 | -
D-glucose:ubiquinone oxidoreductase | Q + ALPHA-D-GLUCOSE <=> Gluconolactone + QH2 | cytosol | 1.1.5.2 | tth:TT_C0202 | -
ATP:(R)-glycerate 2-phosphotransferase | Glycerate + ATP <=> ADP + H+ + 2-Phospho-D-glycerate | cytosol | 2.7.1.-, 2.7.1.165, 2.7.1.31 | mip:AXH82_04055 | -